Sulfoquinovose metabolism - Corynebacterium guangdongense
KEGG pathway cgf00566
Organism: Corynebacterium guangdongense (Prokaryotes > Bacteria > Actinomycetota > Corynebacterium)
Derived from the reference map by orthology, which does not show that the pathway is active here.

## Sulfoquinovosyldiacylglycerol (SQDG) biosynthesis, glucose-1P => SQDG (module M01048, partly present)
1. D-Glucose 1-phosphate => UDP-glucose. Reaction R00289. No gene is listed for this step.
2. UDP-glucose => UDP-6-sulfoquinovose. UDP-glucose + Sulfite <=> UDP-6-sulfoquinovose + H2O (R05775, EC 3.13.1.1). Catalysed by UDP-sulfoquinovose synthase: CGUA_04295.
3. UDP-6-sulfoquinovose + 1,2-Diacyl-sn-glycerol => Sulfoquinovosyldiacylglycerol. UDP-6-sulfoquinovose + 1,2-Diacyl-sn-glycerol <=> Sulfoquinovosyldiacylglycerol + UDP (R06867). Catalysed by sulfoquinovosyltransferase: mgtA2 (CGUA_04290).

## Further reactions
(2R)-3-Sulfolactate <=> 3-Sulfopyruvate. (2R)-3-Sulfolactate + NAD+ <=> 3-Sulfopyruvate + NADH + H+ (R07136, EC 1.1.1.37). Catalysed by malate dehydrogenase: mdh (CGUA_10280).
Links (2R)-3-Sulfolactate and 3-Sulfopyruvate. (2R)-3-Sulfolactate + NADP+ <=> 3-Sulfopyruvate + NADPH + H+ (R07137, EC 1.1.1.338). Catalysed by (2R)-3-sulfolactate dehydrogenase (NADP+): comC (CGUA_08970).
